Alternate Carbon Metabolism in Sphingobium chlorophenolicum L 1
Subsystem of EMBL GEMs Sphingobium chlorophenolicum L 1, a genome-scale metabolic model of Sphingobium chlorophenolicum L 1. It holds 94 reactions and 80 genes.
The model file names no subsystems; reactions are grouped by the subsystem or pathway that their identifiers have in BiGG, VMH, KEGG or MetaCyc, so a group may be only a fragment of its pathway.

reaction | equation | compartment | EC | gene rule | PMID
2DGLCNRx: 2-dehydro-D-gluconate reductase (NADH) | H+ + Nicotinamide adenine dinucleotide - reduced + 2-Dehydro-D-gluconate → D-Gluconate + Nicotinamide adenine dinucleotide | cytosol | - | WP_013848170.1 | -
5DGLCNR: 5-dehydro-D-gluconate reductase | 5-Dehydro-D-gluconate + H+ + Nicotinamide adenine dinucleotide phosphate - reduced ⇌ D-Gluconate + Nicotinamide adenine dinucleotide phosphate | cytosol | 1.1.1.69 | WP_013848428.1 or WP_013849172.1 | -
ACM6PH: N-acetylmuramate 6-phosphate hydrolase | N-acetylmuramate 6-phosphate + H2O → N-Acetyl-D-glucosamine 6-phosphate + D-Lactate | cytosol | 4.2.1.126 | - | -
AMANAPEr: N-acetylmannosamine 6-phosphate epimerase | N-Acetyl-D-mannosamine 6-phosphate ⇌ N-Acetyl-D-glucosamine 6-phosphate | cytosol | 5.1.3.9 | - | -
ALCD1: Alcohol dehydrogenase (methanol) | Methanol + Nicotinamide adenine dinucleotide ⇌ Formaldehyde + H+ + Nicotinamide adenine dinucleotide - reduced | cytosol | 1.1.1.244 | WP_013849822.1 | -
ALCD19: Alcohol dehydrogenase (glycerol) | D-Glyceraldehyde + H+ + Nicotinamide adenine dinucleotide - reduced ⇌ Glycerol + Nicotinamide adenine dinucleotide | cytosol | 1.1.1.72 | WP_013848898.1 or WP_013849307.1 | -
GLYK: Glycerol kinase | ATP + Glycerol → ADP + Glycerol 3-phosphate + H+ | cytosol | 2.7.1.30 | WP_013848744.1 | -
G3PD2: Glycerol-3-phosphate dehydrogenase (NADP) | Glycerol 3-phosphate + Nicotinamide adenine dinucleotide phosphate ⇌ Dihydroxyacetone phosphate + H+ + Nicotinamide adenine dinucleotide phosphate - reduced | cytosol | 1.1.1.94 | WP_013848230.1 | -
G3PT: Glycerol-3-phosphatase | Glycerol 3-phosphate + H2O → Glycerol + Phosphate | cytosol | 3.1.3.21 | WP_013849317.1 | -
ALCD4: Alcohol dehydrogenase (butanol) | Nicotinamide adenine dinucleotide + Butanol ⇌ Butanal + H+ + Nicotinamide adenine dinucleotide - reduced | cytosol | 1.1.1, 1.1.1.- | WP_013848898.1 or WP_013849822.1 | -
ALDD4: Aldehyde dehydrogenase (butanal, NAD) | Butanal + H2O + Nicotinamide adenine dinucleotide → Butyrate (n-C4:0) + 2 H+ + Nicotinamide adenine dinucleotide - reduced | cytosol | - | WP_013846941.1 | -
BUTCT: Acetyl-CoA:butyrate-CoA transferase | Acetyl-CoA + Butyrate (n-C4:0) → Acetate + Butanoyl-CoA | cytosol | 2.8.3.8 | WP_013849312.1 and WP_041391359.1 | -
ALDD19xr: Aldehyde dehydrogenase (phenylacetaldehyde, NAD) | H2O + Nicotinamide adenine dinucleotide + Phenylacetaldehyde ⇌ 2 H+ + Nicotinamide adenine dinucleotide - reduced + Phenylacetic acid | cytosol | 1.2.1.5 | WP_013846403.1 | -
PACCOAL: Phenylacetate-CoA ligase | ATP + Coenzyme A + Phenylacetic acid → AMP + Phenylacetyl-CoA + Diphosphate | cytosol | 6.2.1.30 | - | -
PACCOAE: Ring 1,2-phenylacetyl-CoA epoxidase (NADPH) | H+ + Nicotinamide adenine dinucleotide phosphate - reduced + O2 + Phenylacetyl-CoA → H2O + Nicotinamide adenine dinucleotide phosphate + Ring 1,2-epoxyphenylacetyl-CoA | cytosol | - | - | -
REPHACCOAI: Ring 1,2-epoxyphenylacetyl-CoA isomerase (oxepin-CoA forming) | Ring 1,2-epoxyphenylacetyl-CoA ⇌ 2-oxepin-2(3H)-ylideneacetyl-CoA | cytosol | - | WP_013849087.1 | -
OXCOAHDH: Oxepin-CoA hydrolase/ 3-oxo-5,6-dehydrosuberyl-CoA semialdehyde dehydrogenase (NADP+) | 2-oxepin-2(3H)-ylideneacetyl-CoA + 2 H2O + Nicotinamide adenine dinucleotide phosphate → 3-oxo-5,6-dehydrosuberyl-CoA + 2 H+ + Nicotinamide adenine dinucleotide phosphate - reduced | cytosol | - | WP_013846070.1 or WP_013846800.1 | -
OXDHCOAT: 3-oxo-5,6-dehydrosuberyl-CoA thiolase | 3-oxo-5,6-dehydrosuberyl-CoA + Coenzyme A → 2,3-dehydroadipyl-CoA + Acetyl-CoA | cytosol | 2.3.1.223 | WP_013849087.1 and WP_013849840.1 | -
DHACOAH: 2,3-dehydroadipyl-CoA hydratase | 2,3-dehydroadipyl-CoA + H2O ⇌ (3S)-3-Hydroxyadipyl-CoA | cytosol | 4.2.1.17 | WP_013848919.1 or WP_013849216.1 or WP_013849432.1 | -
HADPCOADH3: 3-hydroxyadipyl-CoA dehydrogenase (NAD+) | (3S)-3-Hydroxyadipyl-CoA + Nicotinamide adenine dinucleotide ⇌ H+ + Nicotinamide adenine dinucleotide - reduced + 3-Oxoadipyl-CoA | cytosol | 1.1.1.35 | - | -
HXCT: Acetyl-CoA:hexanoate-CoA transferase | Acetyl-CoA + Hexanoate (n-C6:0) → Acetate + Hexanoyl-CoA (n-C6:0CoA) | cytosol | 2.8.3.8 | WP_013849312.1 and WP_041391359.1 | -
ALDD3y: Aldehyde dehydrogenase (propanal, NADP) | H2O + Nicotinamide adenine dinucleotide phosphate + Propanal → 2 H+ + Nicotinamide adenine dinucleotide phosphate - reduced + Propionate (n-C3:0) | cytosol | - | WP_007683341.1 | -
ACCOAL: Acetate-CoA ligase (ADP-forming) | ATP + Coenzyme A + Propionate (n-C3:0) → ADP + Phosphate + Propanoyl-CoA | cytosol | 6.2.1.13 | WP_013849131.1 or WP_013849538.1 | -
POR3b: Pyruvate synthase | 2-Oxobutanoate + Coenzyme A + Ferredoxin (oxidized form 4:2) ⇌ CO2 + H+ + Propanoyl-CoA + Ferredoxin (reduced form 4:2) | cytosol | - | - | -
VOR1b: 4-methyl-2-oxopentaoate dehydrogenase (ferredoxin) | 4-Methyl-2-oxopentanoate + Coenzyme A + Ferredoxin (oxidized form 4:2) ⇌ CO2 + H+ + Isovaleryl-CoA + Ferredoxin (reduced form 4:2) | cytosol | - | - | -
PPCSCT: Propanoyl-CoA: succinate CoA-transferase | Propanoyl-CoA + Succinate → Propionate (n-C3:0) + Succinyl-CoA | cytosol | 2.8.3.1 | WP_013847802.1 | -
MMM: Methylmalonyl-CoA mutase | Succinyl-CoA → (S)-Methylmalonyl-CoA | cytosol | - | WP_013846722.1 | -
MMCD: Methylmalonyl-CoA decarboxylase | H+ + (S)-Methylmalonyl-CoA → CO2 + Propanoyl-CoA | cytosol | 4.1.1.9 | - | -
MME: Methylmalonyl-CoA epimerase | (R)-Methylmalonyl-CoA ⇌ (S)-Methylmalonyl-CoA | cytosol | 5.1.99.1 | WP_013846157.1 or WP_013846723.1 | -
MMM2: Methylmalonyl-CoA mutase | Succinyl-CoA → (R)-Methylmalonyl-CoA | cytosol | 5.4.99.2 | WP_013846722.1 | -
ALLTAMH: Allantoate amidohydrolase | Allantoate + 2 H+ + 2 H2O → CO2 + 2 Ammonium + (-)-Ureidoglycolate | cytosol | 3.5.3.9 | - | -
ALTRH: Altronate hydrolase | D-Altronate → 2-Dehydro-3-deoxy-D-gluconate + H2O | cytosol | 4.2.1.7 | WP_013848931.1 | -
DDGLK: 2-dehydro-3-deoxygluconokinase | 2-Dehydro-3-deoxy-D-gluconate + ATP → 2-Dehydro-3-deoxy-D-gluconate 6-phosphate + ADP + H+ | cytosol | 2.7.1.45 | WP_013848935.1 | -
AMANK: N-acetyl-D-mannosamine kinase | N-Acetyl-D-mannosamine + ATP → N-Acetyl-D-mannosamine 6-phosphate + ADP + H+ | cytosol | 2.7.1.60 | WP_013847573.1 | -
ARABDI: L-fucose isomerase | D Arabinose ⇌ D-Ribulose | cytosol | 5.3.1.3 | WP_041390887.1 | -
ARAI: L-arabinose isomerase | L-Arabinose ⇌ L-Ribulose | cytosol | 5.3.1.4 | - | -
RBK_L1: L-ribulokinase (L-ribulose) | ATP + L-Ribulose → ADP + H+ + L-Ribulose 5-phosphate | cytosol | 2.7.1.16 | - | -
RBP4E: L-ribulose-phosphate 4-epimerase | L-Ribulose 5-phosphate ⇌ D-Xylulose 5-phosphate | cytosol | 5.1.3.4 | WP_013848343.1 | -
CDGUNPD: 3,5-cyclic-nucleotide phosphodiesterase | H2O + Cyclic diguanosine monophosphate → H+ + 5-Phosphoguanylyl(3->5)guanosine | cytosol | - | WP_007683357.1 or WP_007688543.1 or WP_013847703.1 or WP_013848438.1 or WP_013848484.1 or WP_013848807.1 | -
DHEDAA: 2,4-dihydroxyhept-2-ene-1,7-dioic acid aldolase | 2,4-Dihydroxyhept-2-enedioate → Pyruvate + Succinic semialdehyde | cytosol | 4.1.2.52 | WP_013849874.1 | -
DTARTD: D(-)-tartrate dehydratase | D-tartrate → H2O + Oxaloacetate | cytosol | 4.2.1.81 | WP_013847850.1 | -
GALCTD: Galactarate dehydratase | D-Galactarate → 5-Dehydro-4-deoxy-D-glucarate + H2O | cytosol | 4.2.1.42 | - | -
GLCRAL: 5-dehydro-4-deoxyglucarate aldolase | 5-Dehydro-4-deoxy-D-glucarate → 2-Hydroxy-3-oxopropanoate + Pyruvate | cytosol | 4.1.2.20 | WP_013849874.1 | -
HPYRI: Hydroxypyruvate isomerase | Hydroxypyruvate ⇌ 2-Hydroxy-3-oxopropanoate | cytosol | 5.3.1.22 | WP_049785886.1 | -
TRSARr: Tartronate semialdehyde reductase | 2-Hydroxy-3-oxopropanoate + H+ + Nicotinamide adenine dinucleotide - reduced ⇌ (R)-Glycerate + Nicotinamide adenine dinucleotide | cytosol | 1.1.1.60 | WP_013846642.1 or WP_013847171.1 or WP_013848795.1 | -
GUI1: Glucuronate isomerase (D-glucuronate) | D-Glucuronate ⇌ D-Fructuronate | cytosol | 5.3.1.12 | WP_013848939.1 | -
MANAO: Mannonate oxidoreductase | D-Mannonate + Nicotinamide adenine dinucleotide ⇌ D-Fructuronate + H+ + Nicotinamide adenine dinucleotide - reduced | cytosol | 1.1.1.57 | WP_013848940.1 | -
GUI2: Glucuronate isomerase (D-galacturonate) | D-Galacturonate ⇌ D-Tagaturonate | cytosol | 5.3.1.12 | WP_013848939.1 | -
TAGURr: Tagaturonate reductase | D-Altronate + Nicotinamide adenine dinucleotide ⇌ H+ + Nicotinamide adenine dinucleotide - reduced + D-Tagaturonate | cytosol | 1.1.1.58 | - | -
HPYRRx: Hydroxypyruvate reductase (NADH) | H+ + Hydroxypyruvate + Nicotinamide adenine dinucleotide - reduced → (R)-Glycerate + Nicotinamide adenine dinucleotide | cytosol | 1.1.1.81 | WP_013847103.1 or WP_013847887.1 or WP_013848170.1 | -
HPYRRy: Hydroxypyruvate reductase (NADPH) | H+ + Hydroxypyruvate + Nicotinamide adenine dinucleotide phosphate - reduced → (R)-Glycerate + Nicotinamide adenine dinucleotide phosphate | cytosol | 1.1.1.81 | WP_013848170.1 | -
IDOND: L-idonate 5-dehydrogenase | 5-Dehydro-D-gluconate + H+ + Nicotinamide adenine dinucleotide - reduced ⇌ L-Idonate + Nicotinamide adenine dinucleotide | cytosol | 1.1.1.366 | - | -
INOSR: Ketoinositol reductase | Myo-Inositol + Nicotinamide adenine dinucleotide phosphate ⇌ H+ + Nicotinamide adenine dinucleotide phosphate - reduced + 2-Inosose | cytosol | - | WP_013847798.1 | -
LACZ: B-galactosidase | H2O + Lactose → D-Galactose + D-Glucose | cytosol | 3.2.1.23 | WP_013847512.1 | -
GALKr: Galactokinase | ATP + D-Galactose ⇌ ADP + Alpha-D-Galactose 1-phosphate + H+ | cytosol | 2.7.1.6 | WP_013848587.1 | -
LACZpp: B-galactosidase | H2O + Lactose → D-Galactose + D-Glucose | periplasm | 3.2.1.23 | WP_013847512.1 or WP_041390325.1 or WP_086011152.1 | -
LCADi: Lactaldehyde dehydrogenase | H2O + L-Lactaldehyde + Nicotinamide adenine dinucleotide → 2 H+ + L-Lactate + Nicotinamide adenine dinucleotide - reduced | cytosol | 1.2.1.22 | WP_007683341.1 or WP_013846941.1 or WP_013849307.1 or WP_013849855.1 | -
LCARS: Lacaldehyde reductase (S-propane-1,2-diol forming) | H+ + L-Lactaldehyde + Nicotinamide adenine dinucleotide - reduced ⇌ (S)-Propane-1,2-diol + Nicotinamide adenine dinucleotide | cytosol | 1.1.1.77 | WP_013848898.1 or WP_013849822.1 | -
MALDDH: Malate decarboxylating oxidoreductase (decarboxylating) | D-Malate + Nicotinamide adenine dinucleotide → CO2 + Nicotinamide adenine dinucleotide - reduced + Pyruvate | cytosol | 1.1.1.83 | - | -
MCITD: 2-methylcitrate dehydratase | 2-Methylcitrate → Cis-2-Methylaconitate + H2O | cytosol | 4.2.1.79 | - | -
MICITDr: 2-methylisocitrate dehydratase | Cis-2-Methylaconitate + H2O ⇌ Methylisocitrate | cytosol | 4.2.1.99 | WP_013847097.1 | -
MLTG5: Maltodextrin glucosidase (maltoheptaose) | H2O + Maltoheptaose → D-Glucose + Maltohexaose | cytosol | 3.2.1.20 | WP_013846082.1 | -
MLTG4: Maltodextrin glucosidase (maltohexaose) | H2O + Maltohexaose → D-Glucose + Maltopentaose | cytosol | 3.2.1.20 | WP_013846082.1 | -
MLTG3: Maltodextrin glucosidase (maltopentaose) | H2O + Maltopentaose → D-Glucose + Maltotetraose | cytosol | 3.2.1.74 | WP_013846082.1 | -
MLTG2: Maltodextrin glucosidase (maltotetraose) | H2O + Maltotetraose → D-Glucose + Maltotriose | cytosol | - | WP_013846082.1 | -
MLTG1: Maltodextrin glucosidase (maltotriose) | H2O + Maltotriose → D-Glucose + Maltose | cytosol | 3.2.1.20 | WP_013846082.1 | -
MTI: Maltose trehalose isomerase | Trehalose ⇌ Maltose | cytosol | 5.4.99.16 | - | -
MNNH: D-mannonate hydrolyase | D-Mannonate → 2-Dehydro-3-deoxy-D-gluconate + H2O | cytosol | 4.2.1.8 | - | -
OP4ENH: 2-oxopent-4-enoate hydratase | H2O + 2-Oxopent-4-enoate → 4-Hydroxy-2-oxopentanoate | cytosol | 4.2.1.80 | WP_013846639.1 | -
HOPNTAL: 4-hydroxy-2-oxopentanoate aldolase | 4-Hydroxy-2-oxopentanoate → Acetaldehyde + Pyruvate | cytosol | 4.1.3.39 | WP_013849314.1 | -
ALDD2x: Aldehyde dehydrogenase (acetaldehyde, NAD) | Acetaldehyde + H2O + Nicotinamide adenine dinucleotide → Acetate + 2 H+ + Nicotinamide adenine dinucleotide - reduced | cytosol | 1.2.1.5 | WP_007683341.1 or WP_013846941.1 or WP_013847789.1 or WP_013849743.1 or WP_013849855.1 | -
ALDD2y: Aldehyde dehydrogenase (acetaldehyde, NADP) | Acetaldehyde + H2O + Nicotinamide adenine dinucleotide phosphate → Acetate + 2 H+ + Nicotinamide adenine dinucleotide phosphate - reduced | cytosol | 1.2.1.5 | WP_007683341.1 or WP_013848034.1 | -
PGLYCP: Phosphoglycolate phosphatase | 2-Phosphoglycolate + H2O → Glycolate + Phosphate | cytosol | 3.1.3.18 | WP_013846265.1 or WP_013847298.1 | -
GLYCTO4: Glycolate oxidase | 2-Demethylmenaquinone 8 + Glycolate → 2-Demethylmenaquinol 8 + Glyoxylate | cytosol | - | - | -
PGMT: Phosphoglucomutase | D-Glucose 1-phosphate ⇌ D-Glucose 6-phosphate | cytosol | 5.4.2.5 | WP_013848123.1 or WP_013849317.1 | -
TRE6PS: Alpha,alpha-trehalose-phosphate synthase (UDP-forming) | D-Glucose 6-phosphate + UDPglucose → H+ + Alpha,alpha'-Trehalose 6-phosphate + UDP | cytosol | 2.4.1.15 | WP_013846363.1 | -
TRE6PH: Trehalose-6-phosphate hydrolase | H2O + Alpha,alpha'-Trehalose 6-phosphate → D-Glucose 6-phosphate + D-Glucose | cytosol | 3.2.1.93 | WP_013846082.1 | -
TRE6PP: Trehalose-phosphatase | H2O + Alpha,alpha'-Trehalose 6-phosphate → Phosphate + Trehalose | cytosol | 3.1.3.12 | WP_013846363.1 or WP_041390678.1 | -
PMANM: Phosphomannomutase | D-Mannose 1-phosphate ⇌ D-Mannose 6-phosphate | cytosol | 5.4.2.8 | WP_004212890.1 or WP_013848123.1 | -
MAN6PI: Mannose-6-phosphate isomerase | D-Mannose 6-phosphate ⇌ D-Fructose 6-phosphate | cytosol | 5.3.1.8 | WP_013847342.1 | -
PPM: Phosphopentomutase | Alpha-D-Ribose 1-phosphate ⇌ Alpha-D-Ribose 5-phosphate | cytosol | 5.4.2, 5.4.2.2, 5.4.2.7 | WP_013848123.1 | -
RBK: Ribokinase | ATP + D-Ribose → ADP + H+ + Alpha-D-Ribose 5-phosphate | cytosol | 2.7.1.15 | WP_013848228.1 | -
SUCR: Sucrose hydrolyzing enzyme | H2O + Sucrose → D-Fructose + D-Glucose | cytosol | 3.2.1.48 | WP_013846082.1 | -
HEX7: Hexokinase (D-fructose:ATP) | ATP + D-Fructose → ADP + D-Fructose 6-phosphate + H+ | cytosol | 2.7.1.4 | WP_013848469.1 | -
TAUDO: Taurine dioxygenase | 2-Oxoglutarate + O2 + Taurine → Aminoacetaldehyde + CO2 + H+ + Sulfite + Succinate | cytosol | 1.14.11.17 | WP_013849383.1 or WP_013849484.1 or WP_013849546.1 or WP_037448809.1 | -
UDPG4E: UDPglucose 4-epimerase | UDPglucose ⇌ UDPgalactose | cytosol | 5.1.3.2 | WP_013848081.1 or WP_013849300.1 or WP_041390765.1 | -
XYLI1: Xylose isomerase | D-Xylose ⇌ D-Xylulose | cytosol | 5.3.1.5 | - | -
XYLK: Xylulokinase | ATP + D-Xylulose → ADP + H+ + D-Xylulose 5-phosphate | cytosol | 2.7.1.17 | - | -
FORCT: Formyl-CoA Transferase | Formyl-CoA + Oxalate ⇌ Formate + Oxalyl-CoA | cytosol | 2.8.3.16 | WP_013846952.1 or WP_013848036.1 | -
OXCDC: Oxalyl-CoA decarboxylase | H+ + Oxalyl-CoA → CO2 + Formyl-CoA | cytosol | 4.1.1.8 | - | -
GGGABADr: Gamma-glutamyl-gamma aminobutyric acid dehydrogenase | Gamma-glutamyl-gamma-butyraldehyde + H2O + Nicotinamide adenine dinucleotide phosphate ⇌ Gamma-glutamyl-gamma aminobutyric acid + 2 H+ + Nicotinamide adenine dinucleotide phosphate - reduced | cytosol | 1.2.1.- | WP_013849855.1 | -
GGGABAH: Gamma-glutamyl-gamma-aminobutyric acid hydrolase | Gamma-glutamyl-gamma aminobutyric acid + H2O → 4-Aminobutanoate + L-Glutamate | cytosol | 3.5.1.94 | - | -
GGPTRCS: Gamma glutamyl putrescine synthase | ATP + L-Glutamate + Putrescine → ADP + Gamma-glutamyl-putrescine + H+ + Phosphate | cytosol | 6.3.1.11 | - | -
GGPTRCO: Gamma glutamyl putrescine oxidase | Gamma-glutamyl-putrescine + H2O + O2 → Gamma-glutamyl-gamma-butyraldehyde + Hydrogen peroxide + Ammonium | cytosol | - | WP_013846400.1 | -

Genes: WP_013848170.1, WP_013848428.1, WP_013849172.1, WP_013849131.1, WP_013849538.1, WP_013849822.1, WP_013848898.1, WP_013849307.1, WP_013846403.1, WP_007683341.1, WP_013846941.1, WP_013847789.1, WP_013849743.1, WP_013849855.1, WP_013848034.1, WP_013848931.1, WP_013847573.1, WP_041390887.1, WP_013849312.1, WP_041391359.1, WP_007683357.1, WP_007688543.1, WP_013847703.1, WP_013848438.1, WP_013848484.1, WP_013848807.1, WP_013848935.1, WP_013848919.1, WP_013849216.1, WP_013849432.1, WP_013849874.1, WP_013847850.1, WP_013846952.1, WP_013848036.1, WP_013848230.1, WP_013849317.1, WP_013848587.1, WP_013846400.1, WP_013848744.1, WP_013848939.1, WP_013848469.1, WP_013849314.1, WP_049785886.1, WP_013847103.1, WP_013847887.1, WP_013847798.1, WP_013847512.1, WP_041390325.1, WP_086011152.1, WP_013847342.1, WP_013848940.1, WP_013847097.1, WP_013846082.1, WP_013846157.1, WP_013846723.1, WP_013846722.1, WP_013846639.1, WP_013846070.1, WP_013846800.1, WP_013849087.1, WP_013849840.1, WP_013846265.1, WP_013847298.1, WP_013848123.1, WP_004212890.1, WP_013847802.1, WP_013848228.1, WP_013848343.1, WP_013849383.1, WP_013849484.1, WP_013849546.1, WP_037448809.1, WP_013846363.1, WP_041390678.1, WP_013846642.1, WP_013847171.1, WP_013848795.1, WP_013848081.1, WP_013849300.1, WP_041390765.1